7-cyano-7-deazaguanine biosynthesis in Myroides guanonis

Class: Purine metabolism. Proteins placed by automatic annotation (unreviewed entries).

Member: 6-carboxytetrahydropterin synthase (EC 4.1.2.50). Genes: SAMN04487893_10350 (A0A1I3NDL7), SAMN04487893_11270 (A0A1I3T5C9)
  7,8-dihydroneopterin 3'-triphosphate + H2O = 6-carboxy-5,6,7,8-tetrahydropterin + triphosphate + acetaldehyde + 2 H(+) [RHEA:27966]
Member: 7-carboxy-7-deazaguanine synthase (EC 4.3.99.3). Genes: queE (SAMN04487893_11162, A0A1I3SVS9)
  6-carboxy-5,6,7,8-tetrahydropterin + H(+) = 7-carboxy-7-carbaguanine + NH4(+) [RHEA:27974]
